Organism: Brassica rapa
Source: MapMan bin assignment (PLAZA 5.0)

Genes assigned to this bin (2):
- BraA06t26237Z
- BraA07t28341Z

MapMan bin: RNA processing > organelle machinery > post-transcriptional gene expression regulation > plastidial mRNA processing factor (PPR10)
Identifier: 16.11.5.3
Parent bin: RNA processing > organelle machinery > post-transcriptional gene expression regulation
